Thiamine diphosphate biosynthesis in Darwinula stevensoni

Class: Cofactor biosynthesis. Proteins placed by automatic annotation (unreviewed entries).

Sub-pathway: thiamine phosphate from 4-amino-2-methyl-5-diphosphomethylpyrimidine and 4-methyl-5-(2-phosphoethyl)-thiazole
Step 1 of 1: thiamine phosphate synthase (EC 2.5.1.3). Genes: DSTB1V02_LOCUS9204 (A0A7R9A8I5)
  2-(2-carboxy-4-methylthiazol-5-yl)ethyl phosphate + 4-amino-2-methyl-5-(diphosphooxymethyl)pyrimidine + 2 H(+) = thiamine phosphate + CO2 + diphosphate [RHEA:47848]
  2-[(2R,5Z)-2-carboxy-4-methylthiazol-5(2H)-ylidene]ethyl phosphate + 4-amino-2-methyl-5-(diphosphooxymethyl)pyrimidine + 2 H(+) = thiamine phosphate + CO2 + diphosphate [RHEA:47844]
  4-methyl-5-(2-phosphooxyethyl)-thiazole + 4-amino-2-methyl-5-(diphosphooxymethyl)pyrimidine + H(+) = thiamine phosphate + diphosphate [RHEA:22328]
